Protoporphyrin-IX biosynthesis in Marinospirillum celere

Class: Porphyrin-containing compound metabolism. Proteins placed by automatic annotation (unreviewed entries).

Sub-pathway: 5-aminolevulinate from L-glutamyl-tRNA(Glu)
Step 1 of 2: glutamyl-tRNA reductase (EC 1.2.1.70). Genes: hemA (SAMN05660443_1237, A0A1I1FVR9)
  (S)-4-amino-5-oxopentanoate + tRNA(Glu) + NADP(+) = L-glutamyl-tRNA(Glu) + NADPH + H(+) [RHEA:12344]
Step 2 of 2: glutamate-1-semialdehyde 2,1-aminomutase (EC 5.4.3.8). Genes: hemL (SAMN05660443_2370, A0A1I1IEY9)
  (S)-4-amino-5-oxopentanoate = 5-aminolevulinate [RHEA:14265]

Sub-pathway: coproporphyrinogen-III from 5-aminolevulinate
Step 1 of 4: porphobilinogen synthase (EC 4.2.1.24). Genes: SAMN05660443_0964 (A0A1I1FE72)
  2 5-aminolevulinate = porphobilinogen + 2 H2O + H(+) [RHEA:24064]
Step 2 of 4: hydroxymethylbilane synthase (EC 2.5.1.61). Genes: hemC (SAMN05660443_2221, A0A1I1I6C0)
  4 porphobilinogen + H2O = hydroxymethylbilane + 4 NH4(+) [RHEA:13185]
Step 3 of 4: uroporphyrinogen-III synthase (EC 4.2.1.75). Genes: SAMN05660443_2220 (A0A1I1I6H6)
  hydroxymethylbilane = uroporphyrinogen III + H2O [RHEA:18965]
Step 4 of 4: uroporphyrinogen decarboxylase (EC 4.1.1.37). Genes: hemE (SAMN05660443_2326, A0A1I1IGX5)
  uroporphyrinogen III + 4 H(+) = coproporphyrinogen III + 4 CO2 [RHEA:19865]

Sub-pathway: protoporphyrinogen-IX from coproporphyrinogen-III (AdoMet route)
Step 1 of 1: coproporphyrinogen dehydrogenase (EC 1.3.98.3). Genes: SAMN05660443_1658 (A0A1I1GWP2)
  coproporphyrinogen III + 2 S-adenosyl-L-methionine = protoporphyrinogen IX + 2 5'-deoxyadenosine + 2 L-methionine + 2 CO2 [RHEA:15425]

Sub-pathway: protoporphyrinogen-IX from coproporphyrinogen-III (O2 route)
Step 1 of 1: coproporphyrinogen oxidase (EC 1.3.3.3). Genes: hemF (SAMN05660443_2604, A0A1I1J024)
  coproporphyrinogen III + O2 + 2 H(+) = protoporphyrinogen IX + 2 CO2 + 2 H2O [RHEA:18257]

Sub-pathway: protoporphyrin-IX from protoporphyrinogen-IX
Step 1 of 1. Genes: SAMN05660443_2373 (A0A1I1IDE0)
  protoporphyrinogen IX + 3 A = protoporphyrin IX + 3 AH2 [RHEA:62000]
